A KEGG organism pathway
Organism: Suncus etruscus (white-toothed pygmy shrew) (Eukaryotes > Animals > Mammals > Eulipotyphla)
Genes are placed on KEGG's reference pathway by orthology. The organism may not use every step.

Interactions and regulation (reference wiring, genes placed by orthology)
* DLL4/DLL1/DLL3 activates NOTCH3.
* NOTCH3 activates the complex of MAML3/MAML1/MAML2 + RBPJL/RBPJ/126027883 [RBPSUH] and the complex of NFKB1 + RELA.
* The complex of NFKB1 + RELA induces expression of IFNG.
* The complex of MAML3/MAML1/MAML2 + RBPJL/RBPJ/126027883 [RBPSUH] induces expression of TBX21.
* IFNG activates IFNGR1/IFNGR2.
* IFNGR1/IFNGR2 activates STAT1.
* IFNGR1/IFNGR2 binds JAK1/JAK2.
* STAT1 induces expression of TBX21, IFNG and IL12RB1/IL12RB2.
* IL12A/IL12B activates IL12RB1/IL12RB2.
* IL12RB1/IL12RB2 activates STAT4.
* IL12RB1/IL12RB2 binds JAK2 and TYK2.
* STAT4 induces expression of TBX21, IFNG and IL12RB1/IL12RB2.
* CD4 binds LCK.
* LCK activates 126024149 [ZAP70].
* 126024149 [ZAP70] activates LAT.
* LAT activates PLCG1.
* PLCG1 activates D-myo-Inositol 1,4,5-trisphosphate and Diacylglycerol.
* Diacylglycerol activates PRKCQ.
* PRKCQ indirectly activates CHUK/IKBKB/IKBKG.
* CHUK/IKBKB/IKBKG phosphorylates NFKBIB/NFKBIA/NFKBIE.
* Calcium cation activates PPP3CC group (PPP3CC, PPP3CA, PPP3CB, PPP3R2, PPP3R1, 126028224 [PPP3C]).
* PPP3CC group activates NFATC2/NFATC1/NFATC3 by dephosphorylation.
* NFATC2/NFATC1/NFATC3 induces expression of TBX21, IFNG, IL12RB1/IL12RB2, GATA3, IL4R, IL4, IL2, IL5 and IL13.
* 125995697 [MHC2] group (125995697 [MHC2], 125995698 [MHC2], 125995700 [MHC2], 125995701 [MHC2], 125995706 [MHC2], 125995802 [MHC2], 125995804 [MHC2], 125995805 [MHC2], 125995808 [MHC2], 125995810 [MHC2], 125995811 [MHC2], 125995812 [MHC2], 125995813 [MHC2]) activates CD247.
* CD247 binds 126024149 [ZAP70].
* MAPK3/MAPK1 activates FOS by phosphorylation.
* FOS induces expression of TBX21, IFNG, IL12RB1/IL12RB2, GATA3, IL4R, IL4, IL2, IL5 and IL13.
* NFKB1/RELA dissociates from NFKBIB/NFKBIA/NFKBIE.
* NFKB1/RELA induces expression of TBX21, IFNG, IL12RB1/IL12RB2, GATA3, IL4R, IL4, IL2, IL5 and IL13.
* IL2 activates IL2RB/IL2RG.
* IL2RB/IL2RG activates 126016931 [STAT5A]/126016963 [STAT5B].
* IL2RB/IL2RG binds JAK1/JAK3.
* 126016931 [STAT5A]/126016963 [STAT5B] induces expression of GATA3, IL4R, IL4 and IL2.
* MAPK14 group (MAPK14, MAPK13, MAPK11, MAPK12) activates JUN by phosphorylation.
* JUN induces expression of TBX21, IFNG, IL12RB1/IL12RB2, GATA3, IL4R, IL4, IL2, IL5 and IL13.
* MAPK9/MAPK10/MAPK8 activates JUN by phosphorylation.
* IL4 activates IL4R.
* IL4R activates STAT6.
* IL4R binds JAK1/JAK3.
* STAT6 induces expression of GATA3, IL4R, IL4 and IL2.
* GATA3 induces expression of GATA3, IL4R, IL4, IL2, IL5, IL13 and MAF.
* GATA3 inhibits TBX21.
* GATA3 represses expression of IL12RB1/IL12RB2.
* TBX21 induces expression of IFNG and IL12RB1/IL12RB2.
* TBX21 represses expression of GATA3 and IL4.
* TBX21 binds RUNX3.
* JAG1/JAG2 activates NOTCH1/NOTCH2.
* NOTCH1/NOTCH2 activates the complex of MAML3/MAML1/MAML2 + RBPJL/RBPJ/126027883 [RBPSUH].
* The complex of MAML3/MAML1/MAML2 + RBPJL/RBPJ/126027883 [RBPSUH] induces expression of GATA3 and IL4.
* MAF induces expression of IL4R and IL4.

Genes
* PLCG1 (126017276): 1-phosphatidylinositol 4,5-bisphosphate phosphodiesterase gamma-1 isoform X1 [K01116; EC 3.1.4.11]
* NFKB1 (126027544): nuclear factor NF-kappa-B p105 subunit [K02580]
* NFKBIB (126027696): NF-kappa-B inhibitor beta [K02581]
* NOTCH1 (126009215): Notch 1 [K02599]
* PPP3CC (126003300): serine/threonine-protein phosphatase 2B catalytic subunit gamma isoform [K04348; EC 3.1.3.16]
* PPP3CA (126027877): protein phosphatase 3 catalytic subunit alpha isoform X1 [K04348; EC 3.1.3.16]
* 126028224: protein phosphatase 3 catalytic subunit alpha-like [K04348; EC 3.1.3.16]
* PPP3CB (126030882): serine/threonine-protein phosphatase 2B catalytic subunit beta isoform isoform X1 [K04348; EC 3.1.3.16]
* MAPK3 (126029893): mitogen-activated protein kinase 3 [K04371; EC 2.7.11.24]
* MAPK1 (126033704): mitogen-activated protein kinase 1 [K04371; EC 2.7.11.24]
* FOS (126004042): protein c-Fos [K04379]
* MAPK9 (126015663): mitogen-activated protein kinase 9 isoform X1 [K04440; EC 2.7.11.24]
* MAPK10 (126032054): mitogen-activated protein kinase 10 isoform X1 [K04440; EC 2.7.11.24]
* MAPK8 (126033690): mitogen-activated protein kinase 8 isoform X1 [K04440; EC 2.7.11.24]
* MAPK14 (125996324): mitogen-activated protein kinase 14 isoform X1 [K04441; EC 2.7.11.24]
* MAPK13 (125996366): mitogen-activated protein kinase 13 [K04441; EC 2.7.11.24]
* MAPK11 (126006273): mitogen-activated protein kinase 11 [K04441; EC 2.7.11.24]
* MAPK12 (126006370): mitogen-activated protein kinase 12 [K04441; EC 2.7.11.24]
* NFATC1 (126020311): nuclear factor of activated T-cells, cytoplasmic 1 [K04446]
* JAK2 (126009984): tyrosine-protein kinase JAK2 [K04447; EC 2.7.10.2]
* JUN (126010979): transcription factor Jun [K04448]
* CHUK (126033816): inhibitor of nuclear factor kappa-B kinase subunit alpha [K04467; EC 2.7.11.10]
* IFNG (126022183): interferon gamma [K04687]
* NFKBIA (125998702): NF-kappa-B inhibitor alpha [K04734]
* RELA (126019025): transcription factor p65 [K04735]
* IL12RB1 (126030201): interleukin-12 receptor subunit beta-1 [K05063]
* IL12RB2 (126010800): interleukin-12 receptor subunit beta-2 isoform X1 [K05064]
* IL2RB (126006925): interleukin-2 receptor subunit beta [K05069]
* IL2RG (125999240): cytokine receptor common subunit gamma [K05070]
* IL4R (126029520): interleukin-4 receptor subunit alpha [K05071]
* IFNGR1 (126031410): interferon gamma receptor 1 [K05132]
* IFNGR2 (126026073): interferon gamma receptor 2 [K05133]
* IL12A (126026256): interleukin-12 subunit alpha [K05406]
* IL12B (126011600): interleukin-12 subunit beta [K05425]
* IL5 (126027793): interleukin-5 [K05428]
* IL2 (126004457): interleukin-2 [K05429]
* IL4 (126028368): interleukin-4 [K05430]
* IL13 (126028369): interleukin-13 [K05435]
* LCK (126011131): tyrosine-protein kinase Lck isoform X1 [K05856; EC 2.7.10.2]
* NFKBIE (125996581): NF-kappa-B inhibitor epsilon [K05872]
* DLL4 (126020268): delta [K06051]
* DLL1 (126024719): delta [K06051]
* DLL3 (126028533): delta [K06051]
* JAG1 (126012024): protein jagged-1 [K06052]
* RBPJL (126018387): recombining binding protein suppressor of hairless [K06053]
* 126027883: recombining binding protein suppressor of hairless [K06053]
* RBPJ (126032345): recombining binding protein suppressor of hairless [K06053]
* MAML3 (126003676): mastermind [K06061]
* MAML1 (126015858): mastermind [K06061]
* MAML2 (126016451): mastermind [K06061]
* PPP3R2 (126012641): calcineurin subunit B type 2 [K06268]
* PPP3R1 (126024674): calcineurin subunit B type 1 [K06268]
* 126015814: T-cell surface glycoprotein CD3 delta chain [K06450]
* 126015614: T-cell surface glycoprotein CD3 epsilon chain [K06451]
* 126015813: T-cell surface glycoprotein CD3 gamma chain [K06452]
* CD247 (126014284): T-cell surface glycoprotein CD3 zeta chain [K06453]
* CD4 (126006959): T-cell surface glycoprotein CD4 [K06454]
* 125995697: DLA class II histocompatibility antigen, DR-1 beta chain-like isoform X1 [K06752]
* 125995698: mamu class II histocompatibility antigen, DR alpha chain [K06752]
* 125995700: DLA class II histocompatibility antigen, DR-1 beta chain-like [K06752]
* 125995701: DLA class II histocompatibility antigen, DR-1 beta chain-like [K06752]
* 125995706: HLA class II histocompatibility antigen, DR beta 3 chain-like [K06752]
* 125995802: DLA class II histocompatibility antigen, DR-1 beta chain-like [K06752]
* 125995804: DLA class II histocompatibility antigen, DR-1 beta chain-like [K06752]
* 125995805: LOW QUALITY PROTEIN: H-2 class II histocompatibility antigen, E-S beta chain-like [K06752]
* 125995808: LOW QUALITY PROTEIN: boLa class II histocompatibility antigen, DQB*0101 beta chain-like [K06752]
* 125995810: HLA class II histocompatibility antigen, DM beta chain [K06752]
* 125995811: HLA class II histocompatibility antigen, DM alpha chain [K06752]
* 125995812: HLA class II histocompatibility antigen, DP alpha 1 chain-like [K06752]
* 125995813: HLA class II histocompatibility antigen, DP beta 1 chain-like [K06752]
* IKBKB (126006407): inhibitor of nuclear factor kappa-B kinase subunit beta isoform X1 [K07209; EC 2.7.11.10]
* IKBKG (125999080): NF-kappa-B essential modulator isoform X1 [K07210]
* 126024149: tyrosine-protein kinase ZAP-70 [K07360; EC 2.7.10.2]
* LAT (126029540): linker for activation of T-cells family member 1 [K07362]
* MAF (126027279): transcription factor Maf isoform X1 [K09035]
* RUNX3 (126011167): runt-related transcription factor 3 [K09279]
* TBX21 (126017585): T-box protein 21 [K10166]
* JAK1 (126010825): tyrosine-protein kinase JAK1 [K11217; EC 2.7.10.2]
* JAK3 (126030203): tyrosine-protein kinase JAK3 [K11218; EC 2.7.10.2]
* TYK2 (126030267): non-receptor tyrosine-protein kinase TYK2 [K11219; EC 2.7.10.2]
* STAT1 (126009005): LOW QUALITY PROTEIN: signal transducer and activator of transcription 1-alpha/beta [K11220]
* STAT4 (126008918): signal transducer and activator of transcription 4 [K11222]
* 126016931: signal transducer and activator of transcription 5A [K11223]
* 126016963: signal transducer and activator of transcription 5B [K11224]
* STAT6 (126022904): signal transducer and activator of transcription 6 [K11225]
* NFATC2 (126019129): nuclear factor of activated T-cells, cytoplasmic 2 [K17332]
* NFATC3 (126027342): nuclear factor of activated T-cells, cytoplasmic 3 isoform X1 [K17333]
* GATA3 (126013288): GATA-binding protein 3 [K17895]
* PRKCQ (126013283): protein kinase C theta type [K18052; EC 2.7.11.13]
* NOTCH2 (125997532): Notch 2 [K20994]
* NOTCH3 (126030236): Notch 3 [K20995]
* JAG2 (126033498): jagged-2 [K21635]

This pathway is Th1 and Th2 cell differentiation - Suncus etruscus (white-toothed pygmy shrew).
KEGG pathway setr04658
Class: Organismal Systems > Immune system
